# Retinol metabolism - Pan paniscus (bonobo)
KEGG pathway pps00830
Organism: Pan paniscus (bonobo) (Eukaryotes > Animals > Mammals > Primates)
Genes are placed on KEGG's reference pathway by orthology. The organism may not use every step.
Class: Metabolism > Metabolism of cofactors and vitamins

Reactions
beta-Carotene => Retinal. beta-Carotene + Oxygen <=> 2 Retinal (R00032, EC 1.13.11.63). Catalysed by beta-carotene 15,15'-dioxygenase: BCO1 (100987572).
Retinal => Retinoate. Retinal + NAD+ + H2O <=> Retinoate + NADH + H+ (R02123, EC 1.2.1.36). Catalysed by retinal dehydrogenase: ALDH1A3 (100967518), ALDH1A2 (100976079), ALDH1A1 (100994654).
Retinoate => all-trans-Retinoyl-beta-glucuronide. Retinoate + UDP-glucuronate <=> all-trans-Retinoyl-beta-glucuronide + UDP (R02902, EC 2.4.1.17). Catalysed by glucuronosyltransferase: 100973813, UGT2B4 (100974387), UGT2B15 (100974709), 100975382, 100975751, 100976704, 100977043, 100977378, UGT2A3 (100978938), 100980327, UGT2B10 (100980995), 100984166, 100986642, 117979273, 117979275, 117979276, 117979277, 129397317, 129397346, 129397347, 129397348.
Retinoate => all-trans-18-Hydroxyretinoic acid. Retinoate + [Reduced NADPH---hemoprotein reductase] + Oxygen <=> all-trans-18-Hydroxyretinoic acid + [Oxidized NADPH---hemoprotein reductase] + H2O (R08390, EC 1.14.14.1, 1.14.14.-). Catalysed by cytochrome P450 family 1 subfamily A1: CYP1A1 (100976184); cytochrome P450 family 26 subfamily A: CYP26A1 (103782775); cytochrome P450 family 26 subfamily B: CYP26B1 (100990990); cytochrome P450 family 26 subfamily C: CYP26C1 (100989646); cytochrome P450 family 2 subfamily A6: CYP2A7 (100975509); cytochrome P450 family 3 subfamily A4: CYP3A4 (100976899); cytochrome P450 family 3 subfamily A5: CYP3A5 (100976333); cytochrome P450 family 3 subfamily A7: CYP3A7 (100967578), CYP3A67 (100975985); cytochrome P450 family 2 subfamily B6: CYP2B6 (100984180); cytochrome P450 family 2 subfamily C8: CYP2C8 (100967379); cytochrome P450 family 2 subfamily C9: CYP2C9 (100996034).
Retinoate => all-trans-5,6-Epoxyretinoic acid. Retinoate + NADPH + H+ + Oxygen <=> all-trans-5,6-Epoxyretinoic acid + NADP+ + H2O (R08391, EC 1.14.14.1, 1.14.14.-). Catalysed by cytochrome P450 family 2 subfamily S1: CYP2S1 (100983164); cytochrome P450 family 2 subfamily A6: CYP2A7; cytochrome P450 family 3 subfamily A4: CYP3A4; cytochrome P450 family 3 subfamily A5: CYP3A5; cytochrome P450 family 2 subfamily B6: CYP2B6.
Retinoate => all-trans-4-Hydroxyretinoic acid. Retinoate + [Reduced NADPH---hemoprotein reductase] + Oxygen <=> all-trans-4-Hydroxyretinoic acid + [Oxidized NADPH---hemoprotein reductase] + H2O (R08392, EC 1.14.14.1, 1.14.14.-). Catalysed by cytochrome P450 family 1 subfamily A1: CYP1A1; cytochrome P450 family 1 subfamily A2: CYP1A2 (100975837); cytochrome P450 family 2 subfamily S1: CYP2S1; cytochrome P450 family 2 subfamily W1: CYP2W1 (100991744); cytochrome P450 family 26 subfamily A: CYP26A1; cytochrome P450 family 26 subfamily B: CYP26B1; cytochrome P450 family 26 subfamily C: CYP26C1; cytochrome P450 family 2 subfamily A6: CYP2A7; cytochrome P450 family 3 subfamily A4: CYP3A4; cytochrome P450 family 3 subfamily A5: CYP3A5; cytochrome P450 family 3 subfamily A7: CYP3A7, CYP3A67; cytochrome P450 family 2 subfamily B6: CYP2B6; cytochrome P450 family 2 subfamily C8: CYP2C8; cytochrome P450 family 2 subfamily C9: CYP2C9.
Retinal => Retinoate. Retinal + Oxygen + H2O <=> Retinoate + Hydrogen peroxide (R02125, EC 1.2.3.1). Catalysed by aldehyde oxidase: AOX1 (100968717).
11-cis-Retinal <=> 11-cis-Retinol. 11-cis-Retinol + NAD+ <=> 11-cis-Retinal + NADH + H+ (R03048, EC 1.1.1.315, 1.1.1.-). Catalysed by 11-cis-retinol dehydrogenase / 3alpha-hydroxysteroid dehydrogenase: RDH5 (100988391); retinol dehydrogenase 10: RDH10 (100970198).
11-cis-Retinol => 11-cis-Retinyl palmitate. Palmitoyl-CoA + 11-cis-Retinol <=> CoA + 11-cis-Retinyl palmitate (R08381, EC 2.3.1.76). Catalysed by diacylglycerol O-acyltransferase 1: DGAT1 (100994391).
11-cis-Retinol => 11-cis-Retinyl palmitate. Palmitoylphosphatidylcholine + 11-cis-Retinol <=> 11-cis-Retinyl palmitate + 2-Acyl-sn-glycero-3-phosphocholine (R08389, EC 2.3.1.135). Catalysed by phosphatidylcholine-retinol O-acyltransferase: LRAT (100990532).
11-cis-Retinal <=> 11-cis-Retinol. 11-cis-Retinol + NADP+ <=> 11-cis-Retinal + NADPH + H+ (R08380, EC 1.1.1.-). Catalysed by retinol dehydrogenase 10: RDH10; retinol dehydrogenase 11: RDH11 (100975938).
9-cis-Retinol <=> 9-cis-Retinal. 9-cis-Retinol + NAD+ <=> 9-cis-Retinal + NADH + H+ (R08382, EC 1.1.1.315). Catalysed by 11-cis-retinol dehydrogenase / 3alpha-hydroxysteroid dehydrogenase: RDH5.
9-cis-Retinal => 9-cis-Retinoic acid. 9-cis-Retinal + Oxygen + H2O <=> 9-cis-Retinoic acid + Hydrogen peroxide (R08384, EC 1.2.3.1). Catalysed by aldehyde oxidase: AOX1.
9-cis-Retinal => 9-cis-Retinoic acid. 9-cis-Retinal + NAD+ + H2O <=> 9-cis-Retinoic acid + NADH + H+ (R08385, EC 1.2.1.36). Catalysed by retinal dehydrogenase: ALDH1A3, ALDH1A2, ALDH1A1.
9-cis-Retinol <=> 9-cis-Retinal. 9-cis-Retinol + NADP+ <=> 9-cis-Retinal + NADPH + H+ (R08383, EC 1.1.1.-). Catalysed by dehydrogenase/reductase SDR family member 4: DHRS4 (100974941), 117975776; retinol dehydrogenase 11: RDH11; retinol dehydrogenase 12: RDH12 (100976717).
Retinol <=> Retinal. Retinol + NAD+ <=> Retinal + NADH + H+ (R02124, EC 1.1.1.1, 1.1.1.105). Catalysed by S-(hydroxymethyl)glutathione dehydrogenase / alcohol dehydrogenase: ADH5 (100969269), 134730598; retinol dehydrogenase / 3alpha-hydroxysteroid dehydrogenase: DHRS9 (100982582); retinol dehydrogenase 16: RDH16 (100993752); 17beta-estradiol 17-dehydrogenase / all-trans-retinol dehydrogenase (NAD+) / 3alpha(17beta)-hydroxysteroid dehydrogenase (NAD+): HSD17B6 (100996145); alcohol dehydrogenase 1/7: 100970753, ADH1B (100971090), 100971436, ADH7 (100971779); alcohol dehydrogenase 6: ADH6 (100970400); alcohol dehydrogenase 4: ADH4 (100969617); all-trans-retinol dehydrogenase (NAD+): SDR16C5 (100993740); dehydrogenase/reductase SDR family member 7C: DHRS7C (100984791).
Retinol => Retinyl ester. Acyl-CoA + Retinol <=> CoA + Retinyl ester (R02366, EC 2.3.1.76). Catalysed by diacylglycerol O-acyltransferase 1: DGAT1; diacylglycerol O-acyltransferase 2-like protein 4: AWAT2 (100969745).
Retinyl ester => Retinol. Retinyl palmitate + H2O <=> Retinol + Hexadecanoic acid (R02368, EC 3.1.1.-). Catalysed by patatin-like phospholipase domain-containing protein 4: PNPLA4 (100982805).
Retinol <=> Retinyl palmitate. Palmitoyl-CoA + Retinol <=> CoA + Retinyl palmitate (R02367, EC 2.3.1.76). Catalysed by diacylglycerol O-acyltransferase 1: DGAT1; diacylglycerol O-acyltransferase 2-like protein 4: AWAT2.
Retinol => all-trans-13,14-Dihydroretinol. all-trans-13,14-Dihydroretinol + Acceptor <=> Retinol + Reduced acceptor (R07163, EC 1.3.99.23). Catalysed by all-trans-retinol 13,14-reductase: RETSAT (100980971).
Retinol <=> Retinal. Retinol + NADP+ <=> Retinal + NADPH + H+ (R08379, EC 1.1.1.300, 1.1.1.-). Catalysed by short-chain dehydrogenase/reductase 3: DHRS3 (100971367); dehydrogenase/reductase SDR family member 4: DHRS4, 117975776; retinol dehydrogenase 8: RDH8 (100984041); retinol dehydrogenase 10: RDH10; retinol dehydrogenase 11: RDH11; retinol dehydrogenase 12: RDH12; retinol dehydrogenase 13: RDH13 (100995016).
Retinol => Retinyl ester. Phosphatidylcholine + Retinol <=> 2-Acyl-sn-glycero-3-phosphocholine + Retinyl ester (R08387, EC 2.3.1.135). Catalysed by phosphatidylcholine-retinol O-acyltransferase: LRAT.
Retinyl ester => 11-cis-Retinol. Retinyl ester + H2O <=> 11-cis-Retinol + Fatty acid (R08388, EC 3.1.1.64). Catalysed by retinoid isomerohydrolase / lutein isomerase: RPE65 (100994777).
Retinol => all-trans-3,4-Didehydroretinol. Retinol + 2 Reduced adrenal ferredoxin + 2 H+ + Oxygen <=> all-trans-3,4-Didehydroretinol + 2 Oxidized adrenal ferredoxin + 2 H2O (R11952, EC 1.14.19.53). Catalysed by all-trans-retinol 3,4-desaturase: CYP27C1 (100975504).
